One subsystem of EMBL GEMs Capnocytophaga canis CcD38, a genome-scale metabolic model of Capnocytophaga canis CcD38: 5 reactions and 6 genes.
The model file names no subsystems; reactions are grouped by the subsystem or pathway that their identifiers have in BiGG, VMH, KEGG or MetaCyc, so a group may be only a fragment of its pathway.

1. Malic enzyme (NADP), EC 1.1.1.40
   L-Malate + Nicotinamide adenine dinucleotide phosphate → CO2 + Nicotinamide adenine dinucleotide phosphate - reduced + Pyruvate  (cytosol)
   Genes: WP_042344747.1

2. Inorganic diphosphatase, EC 3.6.1.1
   H2O + Diphosphate → H+ + 2 Phosphate  (cytosol)
   Genes: ACF3OB_RS10260 or surE or WP_042345054.1

3. Inorganic triphosphatase, EC 3.6.1.25
   H2O + Inorganic triphosphate → H+ + Phosphate + Diphosphate  (cytosol)
   Genes: surE or WP_042345054.1

4. Phosphoenolpyruvate carboxylase, EC 4.1.1.31
   CO2 + H2O + Phosphoenolpyruvate → H+ + Oxaloacetate + Phosphate  (cytosol)
   Genes: WP_042345052.1

5. Phosphoenolpyruvate carboxykinase, EC 4.1.1.49
   ATP + Oxaloacetate → ADP + CO2 + Phosphoenolpyruvate  (cytosol)
   Genes: pckA

Subsystem: Anaplerotic Reactions